MapMan bin: Protein homeostasis > proteolysis > metallopeptidase activities > FtsH endopeptidase activities > FtsH mitochondrial protease complexes > component FtsH4/11
Species: Tripterygium wilfordii
Database: MapMan bin assignment (PLAZA 5.0)
Identifier: 19.4.5.8.1.1
Parent bin: Protein homeostasis > proteolysis > metallopeptidase activities > FtsH endopeptidase activities > FtsH mitochondrial protease complexes

Genes assigned to this bin (4):
- TWI63G0691
- TWI39G0839
- TWI23G1106
- TWI34G1632
